MapMan bin: Amino acid metabolism > biosynthesis > aspartate family > asparagine
Species: Lotus japonicus
Database: MapMan bin assignment (PLAZA 5.0)
Identifier: 4.1.2.1
Parent bin: Amino acid metabolism > biosynthesis > aspartate family
Child terms with annotated genes: Amino acid metabolism > biosynthesis > aspartate family > asparagine > glutamine-dependent asparagine synthetase (3); Amino acid metabolism > biosynthesis > aspartate family > asparagine > L-asparaginase (3); Amino acid metabolism > biosynthesis > aspartate family > asparagine > asparagine aminotransaminase (2); Amino acid metabolism > biosynthesis > aspartate family > asparagine > omega-amidase (1)

Amino acid metabolism > biosynthesis > aspartate family > asparagine > glutamine-dependent asparagine synthetase (3):
Lj6g0020296, Lj6g0027177, LjContig00141g0013956

Amino acid metabolism > biosynthesis > aspartate family > asparagine > L-asparaginase (3):
Lj5g0007007, Lj1g0023318, Lj4g0024769

Amino acid metabolism > biosynthesis > aspartate family > asparagine > asparagine aminotransaminase (2):
LjContig00049g0014500, Lj6g0016070

Amino acid metabolism > biosynthesis > aspartate family > asparagine > omega-amidase (1):
Lj1g0020987
